# Amino sugar and nucleotide sugar metabolism - Sphingomonas suaedae
KEGG pathway ssua00520
Organism: Sphingomonas suaedae (Prokaryotes > Bacteria > Alphaproteobacteria > Sphingomonas)
The steps and any description are KEGG's general ones. This genome's genes are matched to them by orthology.
Class: Metabolism > Glycan biosynthesis and metabolism

## UDP-MurNAc biosynthesis, Fru-6P => UDP-MurNAc (module M00995, complete in this genome)
1. D-Fructose 6-phosphate => D-Glucosamine 6-phosphate. L-Glutamine + D-Fructose 6-phosphate <=> L-Glutamate + D-Glucosamine 6-phosphate (R00768, EC 2.6.1.16). Catalysed by glutamine---fructose-6-phosphate transaminase (isomerizing): glmS (FPZ54_00750), FPZ54_17050.
2. D-Glucosamine 6-phosphate <=> alpha-D-Glucosamine 1-phosphate. alpha-D-Glucosamine 1-phosphate <=> D-Glucosamine 6-phosphate (R02060, EC 5.4.2.10). Catalysed by phosphoglucosamine mutase: FPZ54_12995.
3. alpha-D-Glucosamine 1-phosphate => N-Acetyl-alpha-D-glucosamine 1-phosphate. Acetyl-CoA + alpha-D-Glucosamine 1-phosphate <=> CoA + N-Acetyl-alpha-D-glucosamine 1-phosphate (R05332, EC 2.3.1.157). Catalysed by bifunctional UDP-N-acetylglucosamine pyrophosphorylase / glucosamine-1-phosphate N-acetyltransferase: glmU (FPZ54_00730).
4. N-Acetyl-alpha-D-glucosamine 1-phosphate => UDP-N-acetyl-alpha-D-glucosamine. UTP + N-Acetyl-alpha-D-glucosamine 1-phosphate <=> Diphosphate + UDP-N-acetyl-alpha-D-glucosamine (R00416, EC 2.7.7.23). Catalysed by bifunctional UDP-N-acetylglucosamine pyrophosphorylase / glucosamine-1-phosphate N-acetyltransferase: glmU.
5. UDP-N-acetyl-alpha-D-glucosamine => UDP-N-acetyl-3-(1-carboxyvinyl)-D-glucosamine. Phosphoenolpyruvate + UDP-N-acetyl-alpha-D-glucosamine <=> UDP-N-acetyl-3-(1-carboxyvinyl)-D-glucosamine + Orthophosphate (R00660, EC 2.5.1.7). Catalysed by UDP-N-acetylglucosamine 1-carboxyvinyltransferase: murA (FPZ54_10520).
6. UDP-N-acetyl-3-(1-carboxyvinyl)-D-glucosamine => UDP-N-acetylmuramate. UDP-N-acetylmuramate + NAD+ <=> UDP-N-acetyl-3-(1-carboxyvinyl)-D-glucosamine + NADH + H+ (R03191, EC 1.3.1.98). Catalysed by UDP-N-acetylmuramate dehydrogenase: murB (FPZ54_07535). Alternatively: UDP-N-acetylmuramate + NADP+ <=> UDP-N-acetyl-3-(1-carboxyvinyl)-D-glucosamine + NADPH + H+ (R03192, EC 1.3.1.98). Catalysed by UDP-N-acetylmuramate dehydrogenase: murB.

## GDP-Man biosynthesis, Fru-6P => GDP-Man (module M01000, complete in this genome)
1. D-Fructose 6-phosphate <=> D-Mannose 6-phosphate. D-Mannose 6-phosphate <=> D-Fructose 6-phosphate (R00772, EC 5.3.1.8). Catalysed by mannose-6-phosphate isomerase: FPZ54_08535; mannose-1-phosphate guanylyltransferase / mannose-6-phosphate isomerase: FPZ54_18645.
2. D-Mannose 6-phosphate <=> D-Mannose 1-phosphate (R01818, EC 5.4.2.8). Catalysed by phosphomannomutase: FPZ54_17210.
3. D-Mannose 1-phosphate <=> GDP-mannose. GTP + D-Mannose 1-phosphate <=> Diphosphate + GDP-mannose (R00885, EC 2.7.7.13). Catalysed by mannose-1-phosphate guanylyltransferase / mannose-6-phosphate isomerase: FPZ54_18645.

## UDP-GlcA/GalA biosynthesis, UDP-Glc => UDP-GlcA => UDP-GalA (module M00999, complete in this genome)
1. UDP-glucose => UDP-glucuronate. UDP-glucose + H2O + 2 NAD+ <=> UDP-glucuronate + 2 NADH + 2 H+ (R00286, EC 1.1.1.22). Catalysed by UDPglucose 6-dehydrogenase: FPZ54_16675.
2. UDP-glucuronate <=> UDP-D-galacturonate (R01385, EC 5.1.3.6). Catalysed by UDP-glucuronate 4-epimerase: FPZ54_16700.

## UDP-Glc biosynthesis, Glc => UDP-Glc (module M00549, partly present)
1. alpha-D-Glucose => alpha-D-Glucose 6-phosphate. ATP + alpha-D-Glucose <=> ADP + alpha-D-Glucose 6-phosphate (R01786, EC 2.7.1.2). Catalysed by glucokinase: glk (FPZ54_04055).
2. alpha-D-Glucose 6-phosphate <=> D-Glucose 1-phosphate. Reaction R00959. No gene is listed for this step.
3. D-Glucose 1-phosphate <=> UDP-glucose. UTP + D-Glucose 1-phosphate <=> Diphosphate + UDP-glucose (R00289, EC 2.7.7.9). Catalysed by UTP--glucose-1-phosphate uridylyltransferase: galU (FPZ54_16705).

## UDP-MurNAc biosynthesis, anhMurNAc => UDP-MurNAc (module M00996, partly present)
1. 1,6-Anhydro-N-acetyl-beta-muramate => N-Acetylmuramic acid 6-phosphate. Reaction R12755. No gene is listed for this step.
2. N-Acetylmuramic acid 6-phosphate => N-Acetylmuramate. Reaction R11785. No gene is listed for this step.
3. N-Acetylmuramate => N-Acetylmuramic acid alpha-1-phosphate. N-Acetylmuramate + ATP <=> N-Acetylmuramic acid alpha-1-phosphate + ADP (R11024, EC 2.7.1.221). Catalysed by N-acetylmuramate 1-kinase: FPZ54_01640.
4. N-Acetylmuramic acid alpha-1-phosphate => UDP-N-acetylmuramate. N-Acetylmuramic acid alpha-1-phosphate + UTP <=> UDP-N-acetylmuramate + Diphosphate (R11025, EC 2.7.7.99). Catalysed by N-acetyl-alpha-D-muramate 1-phosphate uridylyltransferase: FPZ54_01645.

## Further reactions
* UDP-glucose <=> UDP-alpha-D-galactose (R00291, EC 5.1.3.2). Catalysed by UDP-glucose 4-epimerase: galE (FPZ54_09460).
* UDP-N-acetyl-alpha-D-glucosamine <=> UDP-N-acetyl-D-mannosamine (R00420, EC 5.1.3.14). Catalysed by UDP-N-acetylglucosamine 2-epimerase (non-hydrolysing): FPZ54_16645, FPZ54_16695.
* N-Acetyl-D-glucosamine 6-phosphate => D-Glucosamine 6-phosphate. N-Acetyl-D-glucosamine 6-phosphate + H2O <=> D-Glucosamine 6-phosphate + Acetate (R02059, EC 3.5.1.25). Catalysed by N-acetylglucosamine-6-phosphate deacetylase: nagA (FPZ54_17045).
* N-Acetyl-D-glucosamine => N-Acetyl-D-glucosamine 6-phosphate. Protein N(pi)-phospho-L-histidine + N-Acetyl-D-glucosamine <=> Protein histidine + N-Acetyl-D-glucosamine 6-phosphate (R05199, EC 2.7.1.193). Catalysed by N-acetylglucosamine PTS system EIICBA or EIICB component: FPZ54_17035.
* N-Acetyl-D-glucosamine => N-Acetyl-alpha-D-glucosamine 1-phosphate. N-Acetyl-D-glucosamine + ATP <=> N-Acetyl-alpha-D-glucosamine 1-phosphate + ADP (R08968, EC 2.7.1.162, 2.7.1.-). Catalysed by N-acetylmuramate 1-kinase: FPZ54_01640.
* Chitobiose => N-Acetyl-D-glucosamine. Chitobiose + H2O <=> 2 N-Acetyl-D-glucosamine (R00022, EC 3.2.1.52). Catalysed by beta-N-acetylhexosaminidase: nagZ (FPZ54_07460); hexosaminidase: FPZ54_17090.
* alpha-D-Glucose 6-phosphate <=> beta-D-Fructose 6-phosphate (R02740, EC 5.3.1.9). Catalysed by glucose-6-phosphate isomerase: FPZ54_12970.
* alpha-D-Glucose 6-phosphate <=> D-Fructose 6-phosphate (R13199, EC 5.3.1.9). Catalysed by glucose-6-phosphate isomerase: FPZ54_12970.
* 1,4-beta-D-Xylan => D-Xylose. D-Xylose + 1,4-beta-D-Xylan <=> 1,4-beta-D-Xylan + H2O (R01433, EC 3.2.1.37). Catalysed by xylan 1,4-beta-xylosidase: FPZ54_10725, FPZ54_11725.
* Arabinan => L-Arabinose. Arabinan + H2O <=> Arabinan + L-Arabinose (R01762, EC 3.2.1.55). Catalysed by alpha-L-arabinofuranosidase: FPZ54_00220.
* D-Mannose => D-Mannose 6-phosphate. Protein N(pi)-phospho-L-histidine + D-Mannose <=> Protein histidine + D-Mannose 6-phosphate (R02630, EC 2.7.1.191). Catalysed by mannose PTS system EIIA component: FPZ54_18885.
* D-Fructose => D-Fructose 6-phosphate. ATP + D-Fructose <=> ADP + D-Fructose 6-phosphate (R00760, EC 2.7.1.4). Catalysed by fructokinase: FPZ54_02045, FPZ54_19190.

## Modules complete in this genome
* UDP-GlcNAc biosynthesis, prokaryotes, Fru-6P => UDP-GlcNAc (M00909)
* UDP-MurNAc biosynthesis, Fru-6P => UDP-MurNAc (M00995)
* UDP-GlcA/GalA biosynthesis, UDP-Glc => UDP-GlcA => UDP-GalA (M00999)
* GDP-Man biosynthesis, Fru-6P => GDP-Man (M01000)
